L-lysine biosynthesis via AAA pathway in Tropicibacter naphthalenivorans

Class: Amino-acid biosynthesis. Proteins placed by automatic annotation (unreviewed entries).

Sub-pathway: L-lysine from L-alpha-aminoadipate (fungal route)
Step 3 of 3: saccharopine dehydrogenase (NAD(+), L-lysine-forming) (EC 1.5.1.7). Genes: TRN7648_01979 (A0A0P1GAA2)
  L-saccharopine + NAD(+) + H2O = L-lysine + 2-oxoglutarate + NADH + H(+) [RHEA:12440]
